Pathway: Fatty acid biosynthesis - Qipengyuania algicola
KEGG pathway qid00061
Organism: Qipengyuania algicola (Prokaryotes > Bacteria > Alphaproteobacteria > Qipengyuania)
Derived from the reference map by orthology, which does not show that the pathway is active here.
Only part of this genome's gene assignments is listed here.
Class: Metabolism > Lipid metabolism

[Reactions]
  Acetyl-[acyl-carrier protein] + Malonyl-[acyl-carrier protein] => Acetoacetyl-[acp]. Acetyl-[acyl-carrier protein] + Malonyl-[acyl-carrier protein] <=> Acetoacetyl-[acp] + CO2 + Acyl-carrier protein (R04355, EC 2.3.1.179). Catalysed by 3-oxoacyl-[acyl-carrier-protein] synthase II: fabF (ACFCW2_00205).
  But-2-enoyl-[acyl-carrier protein] <=> Butyryl-[acp]. Butyryl-[acp] + NAD+ <=> But-2-enoyl-[acyl-carrier protein] + NADH + H+ (R04429, EC 1.3.1.9). Catalysed by enoyl-[acyl-carrier protein] reductase I: fabI (ACFCW2_05305).
  But-2-enoyl-[acyl-carrier protein] <=> Butyryl-[acp]. Butyryl-[acp] + NADP+ <=> But-2-enoyl-[acyl-carrier protein] + NADPH + H+ (R04430, EC 1.3.1.10). Catalysed by enoyl-[acyl-carrier protein] reductase I: fabI.
  Butyryl-[acp] + Malonyl-[acyl-carrier protein] => 3-Oxohexanoyl-[acp]. Butyryl-[acp] + Malonyl-[acyl-carrier protein] <=> 3-Oxohexanoyl-[acp] + CO2 + Acyl-carrier protein (R04952, EC 2.3.1.179). Catalysed by 3-oxoacyl-[acyl-carrier-protein] synthase II: fabF.
  trans-Hex-2-enoyl-[acp] <=> Hexanoyl-[acp]. Hexanoyl-[acp] + NAD+ <=> trans-Hex-2-enoyl-[acp] + NADH + H+ (R04955, EC 1.3.1.9). Catalysed by enoyl-[acyl-carrier protein] reductase I: fabI.
  trans-Hex-2-enoyl-[acp] <=> Hexanoyl-[acp]. Hexanoyl-[acp] + NADP+ <=> trans-Hex-2-enoyl-[acp] + NADPH + H+ (R04956, EC 1.3.1.10). Catalysed by enoyl-[acyl-carrier protein] reductase I: fabI.
  Hexanoyl-[acp] + Malonyl-[acyl-carrier protein] => 3-Oxooctanoyl-[acp]. Hexanoyl-[acp] + Malonyl-[acyl-carrier protein] <=> 3-Oxooctanoyl-[acp] + CO2 + Acyl-carrier protein (R04957, EC 2.3.1.179). Catalysed by 3-oxoacyl-[acyl-carrier-protein] synthase II: fabF.
  trans-Oct-2-enoyl-[acp] <=> Octanoyl-[acp]. Octanoyl-[acp] + NAD+ <=> trans-Oct-2-enoyl-[acp] + NADH + H+ (R04958, EC 1.3.1.9). Catalysed by enoyl-[acyl-carrier protein] reductase I: fabI.
  trans-Oct-2-enoyl-[acp] <=> Octanoyl-[acp]. Octanoyl-[acp] + NADP+ <=> trans-Oct-2-enoyl-[acp] + NADPH + H+ (R04959, EC 1.3.1.10). Catalysed by enoyl-[acyl-carrier protein] reductase I: fabI.
  Octanoyl-[acp] + Malonyl-[acyl-carrier protein] => 3-Oxodecanoyl-[acp]. Octanoyl-[acp] + Malonyl-[acyl-carrier protein] <=> 3-Oxodecanoyl-[acp] + CO2 + Acyl-carrier protein (R04960, EC 2.3.1.179). Catalysed by 3-oxoacyl-[acyl-carrier-protein] synthase II: fabF.
  trans-Dec-2-enoyl-[acp] <=> Decanoyl-[acp]. Decanoyl-[acp] + NAD+ <=> trans-Dec-2-enoyl-[acp] + NADH + H+ (R04961, EC 1.3.1.9). Catalysed by enoyl-[acyl-carrier protein] reductase I: fabI.
  trans-Dec-2-enoyl-[acp] <=> Decanoyl-[acp]. Decanoyl-[acp] + NADP+ <=> trans-Dec-2-enoyl-[acp] + NADPH + H+ (R04962, EC 1.3.1.10). Catalysed by enoyl-[acyl-carrier protein] reductase I: fabI.
  Decanoyl-[acp] + Malonyl-[acyl-carrier protein] => 3-Oxododecanoyl-[acp]. Decanoyl-[acp] + Malonyl-[acyl-carrier protein] <=> 3-Oxododecanoyl-[acp] + CO2 + Acyl-carrier protein (R04963, EC 2.3.1.179). Catalysed by 3-oxoacyl-[acyl-carrier-protein] synthase II: fabF.
  trans-Dodec-2-enoyl-[acp] <=> Dodecanoyl-[acyl-carrier protein]. Dodecanoyl-[acyl-carrier protein] + NAD+ <=> trans-Dodec-2-enoyl-[acp] + NADH + H+ (R04724, EC 1.3.1.9). Catalysed by enoyl-[acyl-carrier protein] reductase I: fabI.
  trans-Dodec-2-enoyl-[acp] <=> Dodecanoyl-[acyl-carrier protein]. Dodecanoyl-[acyl-carrier protein] + NADP+ <=> trans-Dodec-2-enoyl-[acp] + NADPH + H+ (R04725, EC 1.3.1.10). Catalysed by enoyl-[acyl-carrier protein] reductase I: fabI.
  Dodecanoyl-[acyl-carrier protein] + Malonyl-[acyl-carrier protein] => 3-Oxotetradecanoyl-[acp]. Dodecanoyl-[acyl-carrier protein] + Malonyl-[acyl-carrier protein] <=> 3-Oxotetradecanoyl-[acp] + CO2 + Acyl-carrier protein (R04726, EC 2.3.1.179). Catalysed by 3-oxoacyl-[acyl-carrier-protein] synthase II: fabF.
  trans-Tetradec-2-enoyl-[acp] <=> Tetradecanoyl-[acp]. Tetradecanoyl-[acp] + NAD+ <=> trans-Tetradec-2-enoyl-[acp] + NADH + H+ (R04966, EC 1.3.1.9). Catalysed by enoyl-[acyl-carrier protein] reductase I: fabI.
  trans-Tetradec-2-enoyl-[acp] <=> Tetradecanoyl-[acp]. Tetradecanoyl-[acp] + NADP+ <=> trans-Tetradec-2-enoyl-[acp] + NADPH + H+ (R04967, EC 1.3.1.10). Catalysed by enoyl-[acyl-carrier protein] reductase I: fabI.
  Tetradecanoyl-[acp] + Malonyl-[acyl-carrier protein] => 3-Oxohexadecanoyl-[acp]. Tetradecanoyl-[acp] + Malonyl-[acyl-carrier protein] <=> 3-Oxohexadecanoyl-[acp] + CO2 + Acyl-carrier protein (R04968, EC 2.3.1.179). Catalysed by 3-oxoacyl-[acyl-carrier-protein] synthase II: fabF.
  trans-Hexadec-2-enoyl-[acp] <=> Hexadecanoyl-[acp]. Hexadecanoyl-[acp] + NAD+ <=> trans-Hexadec-2-enoyl-[acp] + NADH + H+ (R04969, EC 1.3.1.9). Catalysed by enoyl-[acyl-carrier protein] reductase I: fabI.
  trans-Hexadec-2-enoyl-[acp] <=> Hexadecanoyl-[acp]. Hexadecanoyl-[acp] + NADP+ <=> trans-Hexadec-2-enoyl-[acp] + NADPH + H+ (R04970, EC 1.3.1.10). Catalysed by enoyl-[acyl-carrier protein] reductase I: fabI.
  Acetyl-CoA <=> Malonyl-CoA. ATP + Acetyl-CoA + HCO3- <=> ADP + Orthophosphate + Malonyl-CoA (R00742, EC 6.4.1.2). Catalysed by acetyl-CoA carboxylase, biotin carboxylase subunit: accC (ACFCW2_00615).
  Acyl-[acyl-carrier protein] + Malonyl-[acyl-carrier protein] => 3-Oxoacyl-[acyl-carrier protein]. Acyl-[acyl-carrier protein] + Malonyl-[acyl-carrier protein] <=> 3-Oxoacyl-[acyl-carrier protein] + CO2 + Acyl-carrier protein (R02768, EC 2.3.1.179). Catalysed by 3-oxoacyl-[acyl-carrier-protein] synthase II: fabF.
  trans-2,3-Dehydroacyl-[acyl-carrier protein] <=> Acyl-[acyl-carrier protein]. Acyl-[acyl-carrier protein] + NAD+ <=> trans-2,3-Dehydroacyl-[acyl-carrier protein] + NADH + H+ (R01403, EC 1.3.1.9). Catalysed by enoyl-[acyl-carrier protein] reductase I: fabI.
  trans-2,3-Dehydroacyl-[acyl-carrier protein] <=> Acyl-[acyl-carrier protein]. Acyl-[acyl-carrier protein] + NADP+ <=> trans-2,3-Dehydroacyl-[acyl-carrier protein] + NADPH + H+ (R01404, EC 1.3.1.10). Catalysed by enoyl-[acyl-carrier protein] reductase I: fabI.
  Hexadecanoyl-[acp] + Malonyl-[acyl-carrier protein] => 3-Oxostearoyl-[acp]. Hexadecanoyl-[acp] + Malonyl-[acyl-carrier protein] <=> 3-Oxostearoyl-[acp] + Acyl-carrier protein + CO2 (R07762, EC 2.3.1.179). Catalysed by 3-oxoacyl-[acyl-carrier-protein] synthase II: fabF.
  (2E)-Octadecenoyl-[acp] <=> Octadecanoyl-[acyl-carrier protein]. (2E)-Octadecenoyl-[acp] + NADH + H+ <=> Octadecanoyl-[acyl-carrier protein] + NAD+ (R07765, EC 1.3.1.9). Catalysed by enoyl-[acyl-carrier protein] reductase I: fabI.
